Organism: Boletus reticuloceps. Proteins placed by automatic annotation (unreviewed entries).

Other members. Genes: JVT61DRAFT_7464 (A0A8I2YJB9), JVT61DRAFT_15305 (A0A8I2YVQ0), JVT61DRAFT_6284 (A0A8I3A844)

Pathway: L-lysine degradation via saccharopine pathway (amino-acid degradation) in Boletus reticuloceps.
